LOC101509304 targets
Cicer arietinum, PlantRegMap

Method: promoter scan with the factor's binding motif, no further support

Genes with the motif in their promoter (292):
LOC101488297, LOC101488371, LOC101488392, LOC101488492, LOC101488573, LOC101488684, LOC101488820, LOC101488848, LOC101488874, LOC101488877, LOC101488947, LOC101489001, LOC101489062, LOC101489131, LOC101489169, LOC101489467, LOC101489560, LOC101489566, LOC101489649, LOC101489692, LOC101489753, LOC101489801, LOC101489907, LOC101490077, LOC101490106,
LOC101490121, LOC101490262, LOC101490590, LOC101490753, LOC101490770, LOC101490828, LOC101490844, LOC101490986, LOC101490989, LOC101491047, LOC101491091, LOC101491133, LOC101491243, LOC101491283, LOC101491298, LOC101491511, LOC101491529, LOC101491578, LOC101491629, LOC101492009, LOC101492102, LOC101492178, LOC101492263, LOC101492575, LOC101492755,
LOC101492775, LOC101492887, LOC101492925, LOC101493021, LOC101493025, LOC101493126, LOC101493130, LOC101493236, LOC101493330, LOC101493355, LOC101493647, LOC101493726, LOC101493727, LOC101493866, LOC101493883, LOC101493896, LOC101494160, LOC101494192, LOC101494210, LOC101494212, LOC101494267, LOC101494656, LOC101494712, LOC101494845, LOC101494939,
LOC101494945, LOC101494947, LOC101495076, LOC101495113, LOC101495274, LOC101495372, LOC101495482, LOC101495663, LOC101495674, LOC101495706, LOC101495711, LOC101496145, LOC101496241, LOC101496418, LOC101496480, LOC101496585, LOC101496742, LOC101496789, LOC101497080, LOC101497239, LOC101497277, LOC101497367, LOC101497378, LOC101497438, LOC101497699,
LOC101497725, LOC101497823, LOC101498105, LOC101498266, LOC101498299, LOC101498633, LOC101498706, LOC101499133, LOC101499170, LOC101499283, LOC101499517, LOC101499579, LOC101499662, LOC101499863, LOC101499999, LOC101500083, LOC101500110, LOC101500126, LOC101500412, LOC101500480, LOC101500489, LOC101500590, LOC101500803, LOC101501202, LOC101501422,
LOC101501425, LOC101501525, LOC101502019, LOC101502046, LOC101502198, LOC101502224, LOC101502241, LOC101502259, LOC101502478, LOC101502830, LOC101502997, LOC101503007, LOC101503263, LOC101503401, LOC101503592, LOC101503609, LOC101503660, LOC101503810, LOC101503845, LOC101504087, LOC101504763, LOC101505110, LOC101505144, LOC101505149, LOC101505171,
LOC101505193, LOC101505271, LOC101505344, LOC101505441, LOC101505448, LOC101505581, LOC101505626, LOC101505786, LOC101505806, LOC101505860, LOC101505874, LOC101505930, LOC101505987, LOC101506068, LOC101506221, LOC101506260, LOC101506297, LOC101506511, LOC101506863, LOC101507047, LOC101507161, LOC101507294, LOC101507557, LOC101507651, LOC101507654,
LOC101507693, LOC101507732, LOC101507812, LOC101507888, LOC101507949, LOC101508010, LOC101508069, LOC101508143, LOC101508263, LOC101508347, LOC101508356, LOC101508360, LOC101508470, LOC101508713, LOC101508820, LOC101509092, LOC101509275, LOC101509367, LOC101509518, LOC101509643, LOC101509759, LOC101509998, LOC101510041, LOC101510099, LOC101510136,
LOC101510258, LOC101510334, LOC101510487, LOC101510643, LOC101510738, LOC101510747, LOC101510838, LOC101510893, LOC101510995, LOC101511011, LOC101511073, LOC101511294, LOC101511390, LOC101511563, LOC101511601, LOC101512095, LOC101512183, LOC101512387, LOC101512479, LOC101512690, LOC101512766, LOC101512872, LOC101513073, LOC101513077, LOC101513083,
LOC101513084, LOC101513094, LOC101513153, LOC101513218, LOC101513251, LOC101513456, LOC101513518, LOC101513627, LOC101513660, LOC101513688, LOC101513733, LOC101513759, LOC101513938, LOC101513981, LOC101514003, LOC101514009, LOC101514413, LOC101514505, LOC101514900, LOC101514906, LOC101515003, LOC101515113, LOC101515305, LOC101515382, LOC101515487,
LOC101515699, LOC101515717, LOC105851154, LOC105851220, LOC105851345, LOC105851388, LOC105851442, LOC105851694, LOC105851708, LOC105851726, LOC105851762, LOC105851902, LOC105851962, LOC105852018, LOC105852203, LOC105852247, LOC105852252, LOC105852329, LOC105852380, LOC105852497, LOC105852535, LOC105852566, LOC105852583, LOC105852585, LOC105852818,
LOC105852852, LOC105852963, LOC105853055, LOC105853077, LOC105853092, LOC105853093, psaJ, psbF, psbJ, psbL, TRNAA-AGC, TRNAP-UGG, TRNAQ-UUG, trnP-UGG, UGT85K8, UGT88E11, UGT92G3
